Molybdopterin biosynthesis in Flavihumibacter petaseus NBRC 106054

Class: Cofactor biosynthesis. Proteins placed by automatic annotation (unreviewed entries).

Member: molybdopterin molybdotransferase (EC 2.10.1.1). Genes: moeA (FPE01S_03_04580, A0A0E9N503)
  adenylyl-molybdopterin + molybdate = Mo-molybdopterin + AMP + H(+) [RHEA:35047]
Other members. Genes: moaCB (FPE01S_03_04630, A0A0E9N508)
